GMP biosynthesis in Limosilactobacillus secaliphilus

Class: Purine metabolism. Proteins placed by automatic annotation (unreviewed entries).

Sub-pathway: GMP from XMP (L-Gln route)
Step 1 of 1: GMP synthase (glutamine-hydrolyzing) (EC 6.3.5.2). Genes: guaA (IV45_GL000819, A0A0R2I756)
  XMP + L-glutamine + ATP + H2O = GMP + L-glutamate + AMP + diphosphate + 2 H(+) [RHEA:11680]
